Target: TMUB2
Organism: Homo sapiens
Evidence: text mining, prediction, high-throughput screens or automatic expansion of pathway diagrams; not curated as such by hand
Identifier: Q71RG4
Protein name: Transmembrane and ubiquitin-like domain-containing protein 2

Text-mined or predicted regulation:
Transcription factors without a cited paper, each regulates transcription of TMUB2: CEBPA, EGR1, ETS1, STAT1, TFAP2C [PAZAR, DoRothEA confidence D]; E2F2 [RegNetwork, TRED, DoRothEA confidence D]

Intercellular roles and location: intracellular, transmembrane